Pathway: Citrate cycle (TCA cycle) - Rhodococcus koreensis
KEGG pathway rko00020
Organism: Rhodococcus koreensis (Prokaryotes > Bacteria > Actinomycetota > Rhodococcus)
Genes are placed on KEGG's reference pathway by orthology. The organism may not use every step.
Class: Metabolism > Carbohydrate metabolism

Citrate cycle (TCA cycle, Krebs cycle) (module M00009, complete in this genome)
(1) Acetyl-CoA + Oxaloacetate <=> Citrate. Citrate + CoA <=> Acetyl-CoA + H2O + Oxaloacetate (R00351, EC 2.3.3.1). Catalysed by citrate synthase: JWS14_27535, JWS14_27555, JWS14_44205, JWS14_44410, JWS14_47965.
(2) Citrate <=> Isocitrate. Citrate <=> cis-Aconitate + H2O (R01325, EC 4.2.1.3). Catalysed by aconitate hydratase A / 2-methylisocitrate dehydratase: JWS14_12510, acnA (JWS14_37750), acnA (JWS14_40815), acnA (JWS14_41430). Then: Isocitrate <=> cis-Aconitate + H2O (R01900, EC 4.2.1.3). Catalysed by aconitate hydratase A / 2-methylisocitrate dehydratase: JWS14_12510, acnA. Alternatively: Citrate <=> Isocitrate (R01324, EC 4.2.1.3). Catalysed by aconitate hydratase A / 2-methylisocitrate dehydratase: JWS14_12510, acnA.
(3) Isocitrate => 2-Oxoglutarate. Isocitrate + NADP+ <=> Oxalosuccinate + NADPH + H+ (R01899, EC 1.1.1.42). Catalysed by isocitrate dehydrogenase: JWS14_25845, JWS14_33940. Then: Oxalosuccinate <=> 2-Oxoglutarate + CO2 (R00268, EC 1.1.1.42). Catalysed by isocitrate dehydrogenase: JWS14_25845, JWS14_33940. Alternatively: Isocitrate + NADP+ <=> 2-Oxoglutarate + CO2 + NADPH + H+ (R00267, EC 1.1.1.42). Catalysed by isocitrate dehydrogenase: JWS14_25845, JWS14_33940.
(4) 2-Oxoglutarate + Enzyme N6-(lipoyl)lysine => [Dihydrolipoyllysine-residue succinyltransferase] S-succinyldihydrolipoyllysine. 2-Oxoglutarate + Thiamin diphosphate <=> 3-Carboxy-1-hydroxypropyl-ThPP + CO2 (R00621, EC 1.2.4.2). Catalysed by multifunctional 2-oxoglutarate metabolism enzyme: JWS14_32815. Then: 3-Carboxy-1-hydroxypropyl-ThPP + Enzyme N6-(lipoyl)lysine <=> [Dihydrolipoyllysine-residue succinyltransferase] S-succinyldihydrolipoyllysine + Thiamin diphosphate (R03316, EC 1.2.4.2). Catalysed by multifunctional 2-oxoglutarate metabolism enzyme: JWS14_32815. Alternatively: 2-Oxoglutarate + Enzyme N6-(lipoyl)lysine <=> [Dihydrolipoyllysine-residue succinyltransferase] S-succinyldihydrolipoyllysine + CO2 (R01700, EC 1.2.4.2). Catalysed by multifunctional 2-oxoglutarate metabolism enzyme: JWS14_32815.
(5) [Dihydrolipoyllysine-residue succinyltransferase] S-succinyldihydrolipoyllysine <=> Succinyl-CoA + Enzyme N6-(dihydrolipoyl)lysine. Succinyl-CoA + Enzyme N6-(dihydrolipoyl)lysine <=> CoA + [Dihydrolipoyllysine-residue succinyltransferase] S-succinyldihydrolipoyllysine (R02570, EC 2.3.1.61). Catalysed by 2-oxoglutarate dehydrogenase E2 component (dihydrolipoamide succinyltransferase): JWS14_02570, JWS14_38605, JWS14_45280, JWS14_47150, JWS14_47830; multifunctional 2-oxoglutarate metabolism enzyme: JWS14_32815.
(6) Enzyme N6-(dihydrolipoyl)lysine <=> Enzyme N6-(lipoyl)lysine. Enzyme N6-(dihydrolipoyl)lysine + NAD+ <=> Enzyme N6-(lipoyl)lysine + NADH + H+ (R07618, EC 1.8.1.4). Catalysed by dihydrolipoyl dehydrogenase: lpdA (JWS14_03745), lpdA (JWS14_11195), lpdA (JWS14_15230), lpdA (JWS14_16905), lpdA (JWS14_17580), lpdA (JWS14_28915), lpdA (JWS14_42325).
* Alternative to steps 4-5: 2-Oxoglutarate <=> Succinyl-CoA. 2 Reduced ferredoxin + Succinyl-CoA + CO2 + 2 H+ <=> 2 Oxidized ferredoxin + 2-Oxoglutarate + CoA (R01197, EC 1.2.7.11, 1.2.7.3). Catalysed by 2-oxoglutarate/2-oxoacid ferredoxin oxidoreductase subunit alpha: JWS14_12445, JWS14_40200; 2-oxoglutarate/2-oxoacid ferredoxin oxidoreductase subunit beta: JWS14_12430, JWS14_40205.
(7) Succinyl-CoA <=> Succinate. ATP + Succinate + CoA <=> ADP + Orthophosphate + Succinyl-CoA (R00405, EC 6.2.1.5). Catalysed by succinyl-CoA synthetase alpha subunit: sucD (JWS14_30565); succinyl-CoA synthetase beta subunit: sucC (JWS14_30560).
(8) Succinate <=> Fumarate. Quinone + Succinate <=> Hydroquinone + Fumarate (R02164, EC 1.3.5.1). Catalysed by succinate dehydrogenase flavoprotein subunit: JWS14_05455, JWS14_33980; succinate dehydrogenase iron-sulfur subunit: JWS14_05450, JWS14_33975; succinate dehydrogenase cytochrome b subunit: sdhC (JWS14_15645), sdhC (JWS14_33990); succinate dehydrogenase membrane anchor subunit: JWS14_15640, JWS14_33985.
(9) Fumarate <=> (S)-Malate. (S)-Malate <=> Fumarate + H2O (R01082, EC 4.2.1.2). Catalysed by fumarate hydratase, class I: JWS14_32240; fumarate hydratase, class II: JWS14_32055.
(10) (S)-Malate => Oxaloacetate. (S)-Malate + NAD+ <=> Oxaloacetate + NADH + H+ (R00342, EC 1.1.1.37). Catalysed by malate dehydrogenase: JWS14_33970. Alternatively: (S)-Malate + Quinone <=> Oxaloacetate + Hydroquinone (R00361, EC 1.1.5.4). Catalysed by malate dehydrogenase (quinone): mqo (JWS14_35780).

Pyruvate oxidation, pyruvate => acetyl-CoA (module M00307, complete in this genome)
(1) Pyruvate + Thiamin diphosphate => 2-(alpha-Hydroxyethyl)thiamine diphosphate. Pyruvate + Thiamin diphosphate <=> 2-(alpha-Hydroxyethyl)thiamine diphosphate + CO2 (R00014, EC 1.2.4.1). Catalysed by pyruvate dehydrogenase E1 component subunit alpha: JWS14_03760; pyruvate dehydrogenase E1 component subunit beta: JWS14_03755; pyruvate dehydrogenase E1 component: aceE (JWS14_06210), aceE (JWS14_13465), JWS14_16870, JWS14_38600, JWS14_45285, JWS14_47825.
(2) 2-(alpha-Hydroxyethyl)thiamine diphosphate + Enzyme N6-(lipoyl)lysine <=> [Dihydrolipoyllysine-residue acetyltransferase] S-acetyldihydrolipoyllysine + Thiamin diphosphate (R03270, EC 1.2.4.1). Catalysed by pyruvate dehydrogenase E1 component subunit alpha: JWS14_03760; pyruvate dehydrogenase E1 component subunit beta: JWS14_03755; pyruvate dehydrogenase E1 component: aceE, JWS14_16870, JWS14_38600, JWS14_45285, JWS14_47825.
(3) [Dihydrolipoyllysine-residue acetyltransferase] S-acetyldihydrolipoyllysine <=> Acetyl-CoA + Enzyme N6-(dihydrolipoyl)lysine. Acetyl-CoA + Enzyme N6-(dihydrolipoyl)lysine <=> CoA + [Dihydrolipoyllysine-residue acetyltransferase] S-acetyldihydrolipoyllysine (R02569, EC 2.3.1.12). Catalysed by pyruvate dehydrogenase E2 component (dihydrolipoyllysine-residue acetyltransferase): JWS14_03750, sucB (JWS14_05975), JWS14_28920.
* Alternative to steps 1-3: Pyruvate => Acetyl-CoA. Pyruvate + CoA + NAD+ <=> Acetyl-CoA + CO2 + NADH + H+ (R00209, EC 1.2.1.104). Catalysed by pyruvate dehydrogenase E1 component subunit alpha: JWS14_03760; pyruvate dehydrogenase E1 component subunit beta: JWS14_03755; pyruvate dehydrogenase E1 component: aceE, JWS14_16870, JWS14_38600, JWS14_45285, JWS14_47825; dihydrolipoyl dehydrogenase: lpdA; pyruvate dehydrogenase E2 component (dihydrolipoyllysine-residue acetyltransferase): JWS14_03750, sucB, JWS14_28920. Alternatively: 2 Reduced ferredoxin + Acetyl-CoA + CO2 + 2 H+ <=> 2 Oxidized ferredoxin + Pyruvate + CoA (R01196, EC 1.2.7.11). Catalysed by 2-oxoglutarate/2-oxoacid ferredoxin oxidoreductase subunit alpha: JWS14_12445, JWS14_40200; 2-oxoglutarate/2-oxoacid ferredoxin oxidoreductase subunit beta: JWS14_12430, JWS14_40205.
(4) Enzyme N6-(dihydrolipoyl)lysine <=> Enzyme N6-(lipoyl)lysine. Reaction R07618 (lpdA), as in step 6 of module M00009.

Further reactions
* Oxaloacetate => Phosphoenolpyruvate. GTP + Oxaloacetate <=> GDP + Phosphoenolpyruvate + CO2 (R00431, EC 4.1.1.32). Catalysed by phosphoenolpyruvate carboxykinase (GTP): JWS14_28395, JWS14_39810, JWS14_42630.
* Oxaloacetate => Phosphoenolpyruvate. ITP + Oxaloacetate <=> IDP + Phosphoenolpyruvate + CO2 (R00726, EC 4.1.1.32). Catalysed by phosphoenolpyruvate carboxykinase (GTP): JWS14_28395, JWS14_39810, JWS14_42630.
* Pyruvate => Oxaloacetate. ATP + Pyruvate + HCO3- <=> ADP + Orthophosphate + Oxaloacetate (R00344, EC 6.4.1.1). Catalysed by pyruvate carboxylase: JWS14_35330.

Modules complete in this genome
* Citrate cycle, first carbon oxidation, oxaloacetate => 2-oxoglutarate (M00010)
* Citrate cycle, second carbon oxidation, 2-oxoglutarate => oxaloacetate (M00011)
* Gluconeogenesis, oxaloacetate => fructose-6P (M00003)
* Citrate cycle (TCA cycle, Krebs cycle) (M00009)
* Pyruvate oxidation, pyruvate => acetyl-CoA (M00307)
